Pathway: Calcium signaling pathway - Acanthisitta chloris (rifleman)
KEGG pathway achl04020
Organism: Acanthisitta chloris (rifleman) (Eukaryotes > Animals > Birds > Passeriformes)
The steps and any description are KEGG's general ones. This genome's genes are matched to them by orthology.
Class: Environmental Information Processing > Signal transduction

## Interactions and regulation (reference wiring, genes placed by orthology)
- SLC8A3/103808980 [SLC8A] is linked to Sodium cation and Calcium cation (relation type not given).
- CHRM3 group (CHRM3, CHRM5, ADRB2, DRD1, HRH2, HTR6, ADORA2A, ADORA2B, 103811366 [HRH2], 103797446 [HTR5], 103807096 [HTR5], 103803610 [HTR7], 103804340 [HTR7], 103802377 [DRD5], 103808476 [DRD5], 103810716 [DRD5]) activates GNAL.
- GNAL activates ADCY1 group (ADCY1, ADCY7, ADCY8, ADCY9).
- ADCY1 group is linked to 103804251 [PKA] via 3',5'-Cyclic AMP.
- 103804251 [PKA] inhibits PLN by phosphorylation.
- PLN inhibits 103799250 [ATP2A]/103804453 [ATP2A].
- 103799250 [ATP2A]/103804453 [ATP2A] is linked to Calcium cation (relation type not given).
- ATP2B1/103806491 [ATP2B] is linked to Calcium cation (relation type not given).
- STIM2 activates ORAI2/103808385 [ORAI1].
- ORAI2/103808385 [ORAI1] is linked to Calcium cation (relation type not given).
- SLN inhibits 103799250 [ATP2A]/103804453 [ATP2A].
- CACNA1C/CACNA1D/CACNA1S is linked to Calcium cation (relation type not given).
- CACNA1C/CACNA1D/CACNA1S activates RYR2.
- RYR2 is linked to Calcium cation (relation type not given).
- 103803517 [CACNA1E] is linked to Calcium cation (relation type not given).
- CACNA1H/CACNA1I/103808937 [CACNA1G] is linked to Calcium cation (relation type not given).
- CHRNA7 group (CHRNA7, GRIN1, GRIN2B, GRIN2C, P2RX1, P2RX4, P2RX5, 103803143 [CHRNA7], 103810903 [P2RX6]) is linked to Calcium cation (relation type not given).
- F2R group (F2R, BDKRB1, BDKRB2, CHRM2, CHRM3, ADRA1A, ADRA1B, ADRA1D, HRH1, HTR2A, HTR2B, HTR2C, AGTR1, GRPR, CCKAR, CXCR4, EDNRA, TACR1, TACR3, AVPR1B, LHCGR, PTGER3, PTGFR, TBXA2R, PTAFR, TRHR, CYSLTR1, HCAR1, GRM5, 103811820 [NTSR1], 103810509 [OXTR], 103812225 [TRHR], 103800092 [GRM1]) activates 103801589 [GNAQ]/103800863 [GNA11].
- 103806590 [CASQ2] binds the complex of TRDN + ASPH + RYR2.

## Genes
- 103808980: sodium/calcium exchanger 1 [K05849]
- SLC8A3 (103809789): sodium/calcium exchanger 3 isoform X1 [K05849]
- 103806491: plasma membrane calcium-transporting ATPase 2 isoform X1 [K05850; EC 7.2.2.10]
- ATP2B1 (103807580): plasma membrane calcium-transporting ATPase 1 isoform X1 [K05850; EC 7.2.2.10]
- CHRM3 (103809350): muscarinic acetylcholine receptor M3 [K04131]
- CHRM5 (103801448): muscarinic acetylcholine receptor M5 [K04133]
- ADORA2A (103803861): adenosine receptor A2a [K04266]
- ADORA2B (103800055): adenosine receptor A2b [K04267]
- ADRB2 (103798728): beta-2 adrenergic receptor [K04142]
- DRD1 (103810054): D(1A) dopamine receptor [K04144]
- 103802377: LOW QUALITY PROTEIN: D(1)-like dopamine receptor [K05840]
- 103808476: D(1) dopamine receptor-like [K05840]
- 103810716: LOW QUALITY PROTEIN: D(1B) dopamine receptor-like [K05840]
- HRH2 (103799971): histamine H2 receptor [K04150]
- 103811366: octopamine receptor-like [K04150]
- 103797446: LOW QUALITY PROTEIN: 5-hydroxytryptamine receptor 5A-like [K04161]
- 103807096: 5-hydroxytryptamine receptor 5B-like [K04161]
- HTR6 (103805733): 5-hydroxytryptamine receptor 6 [K04162]
- 103803610: 5-hydroxytryptamine receptor 7-like [K04163]
- 103804340: 5-hydroxytryptamine receptor 7-like [K04163]
- GNAL (103801156): guanine nucleotide-binding protein G(olf) subunit alpha isoform X1 [K04633]
- ADCY1 (103807063): adenylate cyclase type 1 [K08041; EC 4.6.1.1]
- ADCY7 (103800785): LOW QUALITY PROTEIN: adenylate cyclase type 7 [K08047; EC 4.6.1.1]
- ADCY8 (103803525): adenylate cyclase type 8 [K08048; EC 4.6.1.1]
- ADCY9 (103811434): adenylate cyclase type 9 [K08049; EC 4.6.1.1]
- 103804251: cAMP-dependent protein kinase catalytic subunit beta [K04345; EC 2.7.11.11]
- PLN (103798218): cardiac phospholamban [K05852]
- SLN (103808821): sarcolipin [K22642]
- 103799250: LOW QUALITY PROTEIN: sarcoplasmic/endoplasmic reticulum calcium ATPase 2-like [K05853; EC 7.2.2.10]
- 103804453: sarcoplasmic/endoplasmic reticulum calcium ATPase 3 [K05853; EC 7.2.2.10]
- STIM2 (103809683): stromal interaction molecule 2 [K18196]
- 103808385: calcium release-activated calcium channel protein 1 [K16056]
- ORAI2 (103807128): protein orai-2 [K16057]
- CACNA1C (103806638): LOW QUALITY PROTEIN: voltage-dependent L-type calcium channel subunit alpha-1C [K04850]
- CACNA1D (103802711): LOW QUALITY PROTEIN: voltage-dependent L-type calcium channel subunit alpha-1D [K04851]
- CACNA1S (103797159): voltage-dependent L-type calcium channel subunit alpha-1S [K04857]
- 103803517: voltage-dependent R-type calcium channel subunit alpha-1E [K04852]
- 103808937: voltage-dependent T-type calcium channel subunit alpha-1G-like [K04854]
- CACNA1H (103806068): voltage-dependent T-type calcium channel subunit alpha-1H [K04855]
- CACNA1I (103803390): LOW QUALITY PROTEIN: voltage-dependent T-type calcium channel subunit alpha-1I [K04856]
- 103803143: neuronal acetylcholine receptor subunit alpha-7-like [K04809]
- CHRNA7 (103808585): neuronal acetylcholine receptor subunit alpha-7 [K04809]
- GRIN1 (103810689): glutamate receptor ionotropic, NMDA 1 [K05208]
- GRIN2B (103804348): glutamate receptor ionotropic, NMDA 2B [K05210]
- GRIN2C (103801446): LOW QUALITY PROTEIN: glutamate receptor ionotropic, NMDA 2C [K05211]
- P2RX1 (103803688): P2X purinoceptor 1 [K05215]
- P2RX4 (103810654): P2X purinoceptor 4 [K05218]
- P2RX5 (103800884): P2X purinoceptor 5 [K05219]
- 103810903: P2X purinoceptor 6-like [K05221]
- RYR2 (103797554): ryanodine receptor 2 [K04962]
- TRDN (103801013): LOW QUALITY PROTEIN: triadin [K23449]
- 103806590: calsequestrin-2 [K23445]
- ASPH (103799476): aspartyl/asparaginyl beta-hydroxylase [K00476; EC 1.14.11.16]
- CYSLTR1 (103804654): cysteinyl leukotriene receptor 1 [K04322]
- HCAR1 (103807064): hydroxycarboxylic acid receptor 1 [K04323]
- CHRM2 (103799504): muscarinic acetylcholine receptor M2 [K04130]
- ADRA1A (103802825): alpha-1A adrenergic receptor [K04135]
- ADRA1B (103809490): alpha-1B adrenergic receptor [K04136]
- ADRA1D (103810650): alpha-1D adrenergic receptor [K04137]
- AGTR1 (103811509): type-1 angiotensin II receptor [K04166]
- EDNRA (103801042): endothelin-1 receptor isoform X1 [K04197]
- 103799548: endothelin
- 103801473: endothelin
- F2R (103811483): proteinase-activated receptor 1 [K03914]
- 103800092: metabotropic glutamate receptor 1-like [K04603]
- GRM5 (103803177): metabotropic glutamate receptor 5 [K04604]
- GRPR (103806673): gastrin-releasing peptide receptor [K04169]
- HRH1 (103805989): histamine H1 receptor [K04149]
- HTR2A (103800340): 5-hydroxytryptamine receptor 2A [K04157]
- HTR2B (103808096): 5-hydroxytryptamine receptor 2B [K04157]
- HTR2C (103811282): 5-hydroxytryptamine receptor 2C [K04157]
- LHCGR (103803690): lutropin-choriogonadotropic hormone receptor [K04248]
- 103811820: LOW QUALITY PROTEIN: neurotensin receptor type 1-like [K04211]
- 103810509: LOW QUALITY PROTEIN: oxytocin receptor-like [K04229]
- AVPR1B (103804908): vasopressin V1b receptor [K04227]
- PTAFR (103805307): platelet-activating factor receptor [K04279]
- PTGER3 (103800327): prostaglandin E2 receptor EP3 subtype [K04260]
- PTGFR (103802503): prostaglandin F2-alpha receptor isoform X1 [K04262]
- BDKRB1 (103799180): B1 bradykinin receptor [K03915]
- BDKRB2 (103806121): B2 bradykinin receptor [K03916]
- TACR1 (103811530): substance-P receptor [K04222]
- TACR3 (103804546): neuromedin-K receptor [K04224]
- TBXA2R (103799538): LOW QUALITY PROTEIN: thromboxane A2 receptor [K04264]
- TRHR (103806007): thyrotropin-releasing hormone receptor [K04282]
- 103812225: thyrotropin-releasing hormone receptor-like [K04282]
- CCKAR (103811585): cholecystokinin receptor type [K04194]
- CXCR4 (103811557): C-X-C chemokine receptor type 4 [K04189]
- 103801589: guanine nucleotide-binding protein G(q) subunit alpha-like [K04634]
- 103800863: guanine nucleotide-binding protein subunit alpha-11 [K04635]
- 103797310: pro-epidermal growth factor-like [K04357]
- 103800957: pro-epidermal growth factor-like [K04357]
- TGFA (103808491): protransforming growth factor alpha [K08774]
- PDGFA (103808525): platelet-derived growth factor subunit [K04359]
- PDGFB (103809800): platelet-derived growth factor subunit [K17386]
- PDGFC (103806982): platelet-derived growth factor [K05450]
